# Novobiocin biosynthesis - Cupriavidus campinensis
KEGG pathway ccam00401
Organism: Cupriavidus campinensis (Prokaryotes > Bacteria > Betaproteobacteria > Cupriavidus)
Projected from a reference pathway through KEGG orthologs, so not all of it need apply to this organism.
Class: Metabolism > Biosynthesis of other secondary metabolites

[Reactions]
* L-Tyrosine <=> 3-(4-Hydroxyphenyl)pyruvate. L-Tyrosine + 2-Oxoglutarate <=> 3-(4-Hydroxyphenyl)pyruvate + L-Glutamate (R00734, EC 2.6.1.1, 2.6.1.57, 2.6.1.9). Catalysed by aspartate aminotransferase: M5D45_20160; histidinol-phosphate aminotransferase: hisC (M5D45_03565), hisC (M5D45_15370); aromatic-amino-acid transaminase: M5D45_05045, M5D45_26050.
* Prephenate => 3-(4-Hydroxyphenyl)pyruvate. Prephenate + NAD+ <=> 3-(4-Hydroxyphenyl)pyruvate + CO2 + NADH + H+ (R01728, EC 1.3.1.12). Catalysed by prephenate dehydrogenase: M5D45_03570.
